Organism: Pisum sativum
Source: MapMan bin assignment (PLAZA 5.0)

Factor (1):
Psat6g098880

Factor (1):
Psat5g299040

Type-I factor (2):
Psat1g190600, Psat1g168040

Factor (2):
Psat5g223160 Psat6g087880

Helicase (2):
Psat5g182920, Psat2g018120

Factor (1):
Psat7g007760

Factor (1):
Psat5g113680

Factor (1):
Psat3g192520

Factor (1):
Psat2g095640

Factor (1):
Psat7g072560

MapMan bin: RNA processing > organelle machinery > pre-mRNA splicing > mitochondrial RNA splicing > group-II intron splicing
Identifier: 16.11.4.2.1
Parent bin: RNA processing > organelle machinery > pre-mRNA splicing > mitochondrial RNA splicing
Child terms with annotated genes: RNA processing > organelle machinery > pre-mRNA splicing > mitochondrial RNA splicing > group-II intron splicing > splicing factor (MISF26) (1); RNA processing > organelle machinery > pre-mRNA splicing > mitochondrial RNA splicing > group-II intron splicing > splicing factor (MISF68) (1); RNA processing > organelle machinery > pre-mRNA splicing > mitochondrial RNA splicing > group-II intron splicing > type-I splicing factor (nMAT1/2) (2); RNA processing > organelle machinery > pre-mRNA splicing > mitochondrial RNA splicing > group-II intron splicing > type-II splicing factor (nMAT3/4) (2); RNA processing > organelle machinery > pre-mRNA splicing > mitochondrial RNA splicing > group-II intron splicing > RNA helicase (PMH) (2); RNA processing > organelle machinery > pre-mRNA splicing > mitochondrial RNA splicing > group-II intron splicing > splicing factor (mTERF) (1); RNA processing > organelle machinery > pre-mRNA splicing > mitochondrial RNA splicing > group-II intron splicing > trans-splicing factor (OTP43) (1); RNA processing > organelle machinery > pre-mRNA splicing > mitochondrial RNA splicing > group-II intron splicing > splicing factor (WTF9) (1); RNA processing > organelle machinery > pre-mRNA splicing > mitochondrial RNA splicing > group-II intron splicing > splicing factor (mCSF) (1); RNA processing > organelle machinery > pre-mRNA splicing > mitochondrial RNA splicing > group-II intron splicing > splicing factor (mPTH) (1)
